# Ribosome - Acetobacterium wieringae
KEGG pathway awi03010
Organism: Acetobacterium wieringae (Prokaryotes > Bacteria > Clostridia > Acetobacterium)
The steps and any description are KEGG's general ones. This genome's genes are matched to them by orthology.
Only part of this genome's gene assignments is listed here.
Class: Genetic Information Processing > Translation

[Genes]
  rplA (CHL1_002688): large subunit ribosomal protein L1 [K02863]
  rplJ (CHL1_002687): large subunit ribosomal protein L10 [K02864]
  rplK (CHL1_002689): large subunit ribosomal protein L11 [K02867]
  rplM (CHL1_000678): large subunit ribosomal protein L13 [K02871]
  rplN (CHL1_000653): large subunit ribosomal protein L14 [K02874]
  rplO (CHL1_000662): large subunit ribosomal protein L15 [K02876]
  rplP (CHL1_000650): large subunit ribosomal protein L16 [K02878]
  rplQ (CHL1_000673): large subunit ribosomal protein L17 [K02879]
  rplR (CHL1_000659): large subunit ribosomal protein L18 [K02881]
  rplS (CHL1_002077): large subunit ribosomal protein L19 [K02884]
  rplT (CHL1_001662): large subunit ribosomal protein L20 [K02887]
  rplU (CHL1_001646): large subunit ribosomal protein L21 [K02888]
  rplV (CHL1_000648): large subunit ribosomal protein L22 [K02890]
  rplW (CHL1_000645): large subunit ribosomal protein L23 [K02892]
  rplX (CHL1_000654): large subunit ribosomal protein L24 [K02895]
  rpmA (CHL1_001648): large subunit ribosomal protein L27 [K02899]
  rpmB (CHL1_002121): large subunit ribosomal protein L28 [K02902]
  rpmC (CHL1_000651): large subunit ribosomal protein L29 [K02904]
  rplC (CHL1_000643): large subunit ribosomal protein L3 [K02906]
  rpmD (CHL1_000661): large subunit ribosomal protein L30 [K02907]
  rpmE (CHL1_002543): large subunit ribosomal protein L31 [K02909]
  rpmF (CHL1_002090): large subunit ribosomal protein L32 [K02911]
  rpmG (CHL1_002692): large subunit ribosomal protein L33 [K02913]
  rpmH (CHL1_003655): large subunit ribosomal protein L34 [K02914]
  rpmI (CHL1_001661): large subunit ribosomal protein L35 [K02916]
  rpmJ (CHL1_000668): large subunit ribosomal protein L36 [K02919]
  rplD (CHL1_000644): large subunit ribosomal protein L4 [K02926]
  rplE (CHL1_000655): large subunit ribosomal protein L5 [K02931]
  rplF (CHL1_000658): large subunit ribosomal protein L6 [K02933]
  rplL (CHL1_002686): large subunit ribosomal protein L7/L12 [K02935]
  rplI (CHL1_003635): large subunit ribosomal protein L9 [K02939]
  CHL1_002796: S1 RNA-binding domain-containing protein [K02945]
  rpsJ (CHL1_000642): small subunit ribosomal protein S10 [K02946]
  rpsK (CHL1_000670): small subunit ribosomal protein S11 [K02948]
  rpsL (CHL1_002863): small subunit ribosomal protein S12 [K02950]
  rpsM (CHL1_000669): small subunit ribosomal protein S13 [K02952]
  rpsO (CHL1_001756): small subunit ribosomal protein S15 [K02956]
  rpsP (CHL1_002081): small subunit ribosomal protein S16 [K02959]
  rpsQ (CHL1_000652): small subunit ribosomal protein S17 [K02961]
  rpsR (CHL1_003638): small subunit ribosomal protein S18 [K02963]
  rpsS (CHL1_000647): small subunit ribosomal protein S19 [K02965]
  rpsB (CHL1_001768): small subunit ribosomal protein S2 [K02967]
  rpsT (CHL1_001460): small subunit ribosomal protein S20 [K02968]
  rpsU (CHL1_000889): small subunit ribosomal protein S21 [K02970]
  rpsC (CHL1_000649): small subunit ribosomal protein S3 [K02982]
  rpsD (CHL1_000671): small subunit ribosomal protein S4 [K02986]
  rpsE (CHL1_000660): small subunit ribosomal protein S5 [K02988]
  rpsF (CHL1_003640): small subunit ribosomal protein S6 [K02990]
  rpsG (CHL1_002862): small subunit ribosomal protein S7 [K02992]
  rpsH (CHL1_000657): small subunit ribosomal protein S8 [K02994]
  rpsI (CHL1_000679): small subunit ribosomal protein S9 [K02996]
